Organism: Streptomyces antioxidans. Proteins placed by automatic annotation (unreviewed entries).

Member: pyridoxal 5'-phosphate synthase (glutamine hydrolyzing) (EC 4.3.3.6). Genes: pdxS (VT50_0214420, A0A1V4D5L9)
  aldehydo-D-ribose 5-phosphate + D-glyceraldehyde 3-phosphate + L-glutamine = pyridoxal 5'-phosphate + L-glutamate + phosphate + 3 H2O + H(+) [RHEA:31507]
Member: pyridoxal 5'-phosphate synthase (glutamine hydrolyzing) (EC 4.3.3.6); glutaminase (EC 3.5.1.2). Genes: pdxT (VT50_0214415, A0A1V4D5N9)
  aldehydo-D-ribose 5-phosphate + D-glyceraldehyde 3-phosphate + L-glutamine = pyridoxal 5'-phosphate + L-glutamate + phosphate + 3 H2O + H(+) [RHEA:31507]
  L-glutamine + H2O = L-glutamate + NH4(+) [RHEA:15889]

Pathway: pyridoxal 5'-phosphate biosynthesis (cofactor biosynthesis) in Streptomyces antioxidans.
